Organism: Paraburkholderia monticola. Proteins placed by automatic annotation (unreviewed entries).

Sub-pathway: carbamoyl phosphate from L-arginine
Step 1 of 2: arginine deiminase (EC 3.5.3.6). Genes: arcA (CI15_26090, A0A149PG28)
  L-arginine + H2O = L-citrulline + NH4(+) [RHEA:19597]

Pathway: L-arginine degradation via ADI pathway (amino-acid degradation) in Paraburkholderia monticola.
